# Cell adhesion molecules - Oenanthe melanoleuca (Eastern black-eared wheatear)
KEGG pathway oma04514
Organism: Oenanthe melanoleuca (Eastern black-eared wheatear) (Eukaryotes > Animals > Birds > Passeriformes)
The steps and any description are KEGG's general ones. This genome's genes are matched to them by orthology.
Class: Environmental Information Processing > Signaling molecules and interaction

Cell adhesion molecules (CAMs) are (glyco)proteins expressed on the cell surface and play a critical role in a wide array of biologic processes that include hemostasis, the immune response, inflammation, embryogenesis, and development of neuronal tissue. There are four main groups: the integrin family, the immunoglobulin superfamily, selectins, and cadherins. Membrane proteins that mediate immune cell–cell interactions fall into different categories, namely those involved in antigen recognition, costimulation and cellular adhesion. Furthermore cell-cell adhesions are important for brain morphology and highly coordinated brain functions such as memory and learning. During early development of the nervous system, neurons elongate their axons towards their targets and establish and maintain synapses through formation of cell-cell adhesions. Cell-cell adhesions also underpin axon-axon contacts and link neurons with supporting schwann cells and oligodendrocytes.

## Interactions and regulation (reference wiring, genes placed by orthology)
  CD58 activates CD2.
  CLDN12 group (CLDN12, CLDN20, CLDN34, CLDN23, CLDN22, CLDN2, CLDN10, CLDN1, CLDN16, CLDN11, CLDN18, CLDN5, CLDN19, CLDN25, CLDN14, 130256799 [CLDN], 130260442 [CLDN], 130260821 [CLDN], 130260822 [CLDN], 130260823 [CLDN], 130261693 [CLDN]) binds CLDN12 group.
  OCLN binds OCLN.
  F11R binds F11R and ITGB2.
  NECTIN3 binds NECTIN1.
  130256558 [CD80] activates CD28, CTLA4 and 130265266 [PDL1].
  CD86 activates CD28 and CTLA4.
  ICOSLG activates 130255662 [ICOS], CD28 and CTLA4.
  VSIR activates IGSF11.
  130265266 [PDL1] activates 130256558 [CD80].
  F11R binds JAM2 and JAM3.
  JAM3 binds JAM2 and JAM3.
  JAM2 binds JAM2 and JAM3.
  130262392 [ESAM] binds 130262392 [ESAM].
  CDH5 binds CDH5.
  JAM3 binds ITGB2.
  CDH2 activates CDH2.
  NCAM2/NCAM1 binds NCAM2/NCAM1.
  CADM1 binds CADM1.
  NEGR1 binds NEGR1.
  NECTIN1 activates NECTIN1.
  CDH1/130257950 [CDH1] activates CDH1/130257950 [CDH1].
  130262820 [MHC2] group (130262820 [MHC2], 130262837 [MHC2], 130262942 [MHC2], 130266244 [MHC2]) activates CD4.
  130265266 [PDL1] activates PDCD1.
  CD40 binds CD40LG.
  PECAM1 binds PECAM1.
  CD99/XG/CD99L2 binds CD99/XG/CD99L2.
  The complex of ITGA9 + ITGB1 activates VCAM1.
  VCAM1 binds ITGA4.
  JAM2 binds the complex of ITGB1 + ITGA4.
  The complex of ITGB1 + ITGA4 activates VCAM1.
  LRRC4C activates NTNG1.
  LRRC4 activates NTNG2.
  MPZ binds MPZ.
  CDH1/130257950 [CDH1] binds CDH1/130257950 [CDH1].
  CDH2 binds CDH2.
  130265265 [PDCD1LG2] activates PDCD1.
  ALCAM binds CD6.
  CD40LG activates CD40.
  CD28 activates 130256558 [CD80].
  CD58 binds CD2.
  JAM3 binds ITGB2.
  SELP binds SELPLG.
  SELPLG activates SELP and SELE.
  SELE binds GLG1.
  MADCAM1 binds ITGA4.
  NRXN1/NRXN3 activates NLGN3/NLGN1/NLGN4X.
  PTPRS binds SLITRK1 group (SLITRK1, SLITRK2, SLITRK5, SLITRK6).
  PTPRD binds SLITRK3.
  ITGB2 activates CD226.
  PECAM1 activates PECAM1.
  CNTN1 activates NRCAM.
  NCAM2/NCAM1 activates NCAM2/NCAM1.
  CADM3 binds CADM3.
  PTPRM binds PTPRM.
  130257945 [CDH3] binds 130257945 [CDH3].
  130262466 [JAML] binds CXADR.
  CDH4 activates CDH4.
  CDH15 binds CDH15.

## Genes
  CD40 (130261374): tumor necrosis factor receptor superfamily member 5 isoform X1 [K03160]
  CD40LG (130253066): CD40 ligand [K03161]
  130256558: CD276 antigen-like [K05412]
  CD86 (130258372): T-lymphocyte activation antigen CD86 isoform X1 [K05413]
  CDH1 (130257946): cadherin-1 [K05689]
  130257950: cadherin-1-like [K05689]
  PTPRM (130249220): receptor-type tyrosine-protein phosphatase mu isoform X1 [K05693; EC 3.1.3.48]
  PTPRF (130256053): receptor-type tyrosine-protein phosphatase F isoform X1 [K05695; EC 3.1.3.48]
  ITGB1 (130249171): integrin beta-1 isoform X1 [K05719]
  NECTIN1 (130262445): nectin-1 [K06081]
  CLDN12 (130249706): claudin [K06087]
  CLDN20 (130250981): claudin [K06087]
  CLDN34 (130252628): claudin [K06087]
  CLDN23 (130252764): claudin [K06087]
  CLDN22 (130252903): claudin [K06087]
  CLDN2 (130253106): claudin [K06087]
  CLDN10 (130256496): claudin [K06087]
  CLDN1 (130256683): claudin [K06087]
  130256799: claudin [K06087]
  CLDN16 (130256826): claudin [K06087]
  CLDN11 (130256948): claudin [K06087]
  CLDN18 (130256988): claudin [K06087]
  CLDN5 (130259584): claudin [K06087]
  130260442: claudin [K06087]
  130260821: claudin [K06087]
  130260822: claudin [K06087]
  130260823: claudin [K06087]
  130261693: claudin [K06087]
  CLDN19 (130261694): claudin [K06087]
  CLDN25 (130262513): claudin [K06087]
  CLDN14 (130264425): claudin [K06087]
  OCLN (130264301): LOW QUALITY PROTEIN: occludin [K06088]
  F11R (130263484): junctional adhesion molecule A [K06089]
  SDC1 (130251254): syndecan-1 [K06257]
  CD2 (130257967): T-cell surface antigen CD2 isoform X1 [K06449]
  CD4 (130248364): T-cell surface glycoprotein CD4 [K06454]
  CD6 (130253808): T-cell differentiation antigen CD6 isoform X1 [K06456]
  CD8A (130252869): T-cell surface glycoprotein CD8 alpha chain [K06458]
  CD8B (130252028): T-cell surface glycoprotein CD8 beta chain [K06459]
  ITGB2 (130255729): integrin beta-2 [K06464]
  CD28 (130255661): T-cell-specific surface glycoprotein CD28 [K06470]
  PECAM1 (130260398): platelet endothelial cell adhesion molecule isoform X1 [K06471]
  CD34 (130263718): hematopoietic progenitor cell antigen CD34 isoform X1 [K06474]
  PTPRC (130256271): receptor-type tyrosine-protein phosphatase C isoform X1 [K06478; EC 3.1.3.48]
  ITGA4 (130255635): integrin alpha-4 [K06483]
  ITGA6 (130255667): integrin alpha-6 isoform X1 [K06485]
  ITGAV (130255503): integrin alpha-V [K06487]
  NCAM2 (130257835): neural cell adhesion molecule 2 [K06491]
  NCAM1 (130262476): neural cell adhesion molecule 1 isoform X1 [K06491]
  CD58 (130254525): lymphocyte function-associated antigen 3 isoform X1 [K06492]
  SELE (130256442): E-selectin isoform X1 [K06494]
  SELP (130256413): P-selectin isoform X1 [K06496]
  CD99 (130252940): CD99 antigen isoform X1 [K06520]
  XG (130252959): glycoprotein Xg isoform X1 [K06520]
  CD99L2 (130253298): CD99 antigen-like protein 2 isoform X1 [K06520]
  VCAM1 (130256378): vascular cell adhesion protein 1 isoform X1 [K06527]
  CDH5 (130257771): cadherin-5 [K06533]
  CTLA4 (130255663): cytotoxic T-lymphocyte protein 4 [K06538]
  SELPLG (130259533): selectin P ligand [K06544]
  ALCAM (130256091): CD166 antigen [K06547]
  SIGLEC1 (130252641): sialoadhesin [K06548]
  CD226 (130248787): LOW QUALITY PROTEIN: CD226 antigen [K06567]
  ITGA8 (130249924): integrin alpha 8 [K06584]
  ITGA9 (130249903): integrin alpha 9 [K06585]
  ITGB8 (130249905): integrin beta 8 [K06591]
  NECTIN3 (130248903): nectin-3 isoform X1 [K06592]
  130265265: programmed cell death 1 ligand 2-like isoform X1 [K06708]
  ICOSLG (130255972): ICOS ligand [K06710]
  130255662: inducible T-cell costimulator-like [K06713]
  JAM2 (130259299): junctional adhesion molecule B [K06735]
  CDH2 (130249936): cadherin-2 [K06736]
  PDCD1 (130256561): programmed cell death protein 1 [K06744]
  130265266: programmed cell death 1 ligand 1-like isoform X1 [K06745]
  CD276 (130257304): CD276 antigen isoform X1 [K06746]
  VTCN1 (130248403): immune costimulatory protein B7-H4 [K06747]
  130262820: class II histocompatibility antigen, B-L beta chain-like [K06752]
  130262837: class II histocompatibility antigen, M alpha chain [K06752]
  130262942: HLA class II histocompatibility antigen, DR alpha chain-like [K06752]
  130266244: LOW QUALITY PROTEIN: rano class II histocompatibility antigen, B-1 beta chain-like [K06752]
  NRCAM (130248546): neuronal cell adhesion molecule [K06756]
  CNTN1 (130248210): contactin 1 [K06759]
  NEO1 (130257342): neogenin [K06766]
  MPZ (130262619): myelin protein zero [K06770]
  NEGR1 (130256320): neuronal growth regulator 1 [K06775]
  PTPRD (130265243): receptor-type tyrosine-protein phosphatase delta isoform X1 [K06777; EC 3.1.3.48]
  PTPRS (130264292): receptor-type tyrosine-protein phosphatase S isoform X1 [K06778; EC 3.1.3.48]
  MADCAM1 (130264472): mucosal vascular addressin cell adhesion molecule 1 [K06779]
  CADM3 (130263418): cell adhesion molecule 3 [K06780]
  CADM1 (130262429): cell adhesion molecule 1 [K06781]
  JAM3 (130262517): junctional adhesion molecule 3 [K06785]
  130262392: endothelial cell adhesion molecule [K06787]
  CXADR (130249321): coxsackievirus and adenovirus receptor [K06788]
  IGSF11 (130251786): immunoglobulin superfamily, member 11 [K06791]
  VCAN (130265365): versican core protein [K06793]
  130257945: cadherin 3, type 1, P-cadherin [K06796]
  CDH4 (130261232): cadherin 4, type 1, R-cadherin [K06797]
  CDH15 (130258010): cadherin 15, M-cadherin [K06809]
  GLG1 (130258018): Golgi apparatus protein 1 [K06816]
  NRXN1 (130250908): neurexin-1 isoform X1 [K07377]
  NRXN3 (130254233): LOW QUALITY PROTEIN: neurexin 3 [K07377]
  NLGN3 (130253244): neuroligin-3 isoform X1 [K07378]
  NLGN1 (130256997): neuroligin-1 isoform X1 [K07378]
  NLGN4X (130258029): neuroligin-4, X-linked isoform X1 [K07378]
  CNTNAP1 (130263949): contactin associated protein 1 [K07379]
  CNTNAP2 (130249799): contactin associated protein-like 2 [K07380]
  NTNG1 (130256123): netrin-G1 [K07522]
  LRRC4C (130254255): netrin-G1 ligand [K07523]
  SDC2 (130249226): syndecan-2 isoform X1 [K16336]
  SDC3 (130262337): syndecan 3 [K16337]
  SDC4 (130261223): syndecan 4 [K16338]
  LRRC4 (130248710): netrin-G2 ligand [K16351]
  NTNG2 (130260196): netrin-G2 [K16359]
  VSIR (130255210): V-type immunoglobulin domain-containing suppressor of T-cell activation [K23268]
  SLITRK1 (130252202): SLIT and NTRK-like protein 1 [K25832]
  SLITRK2 (130253280): SLIT and NTRK-like protein 2 [K25833]
  SLITRK3 (130256851): SLIT and NTRK-like protein 3 [K25834]
  SLITRK5 (130253896): SLIT and NTRK-like protein 5 [K25836]
  SLITRK6 (130251791): SLIT and NTRK-like protein 6 [K25837]
  130262466: junctional adhesion molecule-like [K28137]
